A KEGG organism pathway
Organism: Phascolarctobacterium faecium (Prokaryotes > Bacteria > other Bacillota > Phascolarctobacterium)
Derived from the reference map by orthology, which does not show that the pathway is active here.

Reaction sequence 1
1. Phosphatidate => CDP-diacylglycerol. CTP + Phosphatidate <=> Diphosphate + CDP-diacylglycerol (R01799, EC 2.7.7.41). Catalysed by phosphatidate cytidylyltransferase: cdsA (PFJ30894_01557).
2. CDP-diacylglycerol => Phosphatidylserine. CDP-diacylglycerol + L-Serine <=> CMP + Phosphatidylserine (R01800, EC 2.7.8.8). Catalysed by CDP-diacylglycerol---serine O-phosphatidyltransferase: PFJ30894_01657.
3. Phosphatidylserine => Phosphatidylethanolamine. Phosphatidylserine <=> Phosphatidylethanolamine + CO2 (R02055, EC 4.1.1.65). Catalysed by phosphatidylserine decarboxylase: PFJ30894_01656.

Further reactions
- 1-Acyl-sn-glycerol 3-phosphate => Phosphatidate. Phosphatidate + CoA <=> 1-Acyl-sn-glycerol 3-phosphate + Acyl-CoA (R02241, EC 2.3.1.51). Catalysed by 1-acyl-sn-glycerol-3-phosphate acyltransferase: plsC (PFJ30894_01640).
- Glycerone phosphate => sn-Glycerol 1-phosphate. sn-Glycerol 1-phosphate + NAD+ <=> Glycerone phosphate + NADH + H+ (R05679, EC 1.1.1.261). Catalysed by glycerol-1-phosphate dehydrogenase [NAD(P)+]: egsA (PFJ30894_01576).
- Glycerone phosphate => sn-Glycerol 1-phosphate. sn-Glycerol 1-phosphate + NADP+ <=> Glycerone phosphate + NADPH + H+ (R05680, EC 1.1.1.261). Catalysed by glycerol-1-phosphate dehydrogenase [NAD(P)+]: egsA.
- sn-Glycerol 3-phosphate <=> Glycerone phosphate. sn-Glycerol 3-phosphate + FAD <=> Glycerone phosphate + FADH2 (R00848, EC 1.1.5.3). Catalysed by glycerol-3-phosphate dehydrogenase: lhgO (PFJ30894_00420).
- sn-Glycerol 3-phosphate => 1-Acyl-sn-glycerol 3-phosphate. Acyl phosphate + sn-Glycerol 3-phosphate <=> 1-Acyl-sn-glycerol 3-phosphate + Orthophosphate (R12241, EC 2.3.1.275). Catalysed by acyl phosphate:glycerol-3-phosphate acyltransferase: plsY (PFJ30894_01646).
- Phosphatidylglycerophosphate => Phosphatidylglycerol. Phosphatidylglycerophosphate + H2O <=> Phosphatidylglycerol + Orthophosphate (R02029, EC 3.1.3.27). Catalysed by phosphatidylglycerophosphatase: PFJ30894_02015.

Compounds on the reference map, across all species
Acyl-CoA; L-Serine; Acetaldehyde; sn-Glycerol 3-phosphate; Glycerone phosphate; Choline; Phosphatidylcholine; Ethanolamine; CDP-diacylglycerol; CDP-choline; Phosphatidylglycerol; Ethanolamine phosphate; Phosphatidylethanolamine; Phosphatidate; CDP-glycerol; CDP-ethanolamine; Choline phosphate; sn-Glycerol 1-phosphate; 1,2-Diacyl-sn-glycerol; sn-Glycero-3-phosphocholine; 1-Acyl-sn-glycerol 3-phosphate; 1-Phosphatidyl-D-myo-inositol; N-Methylethanolamine phosphate; sn-Glycero-3-phosphoethanolamine; Phosphatidyl-N-methylethanolamine; Acetylcholine; Phosphatidylserine; Acylglycerone phosphate; 1-Acylglycerophosphoinositol; L-Serine-phosphoethanolamine; Phosphatidylglycerophosphate; 2-Acyl-sn-glycerol 3-phosphate; 1-Acyl-sn-glycero-3-phosphocholine; 2-Acyl-sn-glycero-3-phosphocholine; Phosphatidyl-N-dimethylethanolamine; 1-Acyl-sn-glycero-3-phosphoethanolamine; 3-(O-Geranylgeranyl)-sn-glycerol 1-phosphate; 2,3-Bis-(O-geranylgeranyl)-sn-glycerol 1-phosphate; 2-Acyl-sn-glycero-3-phosphoethanolamine; 2-Acyl-sn-glycero-3-phosphoserine; Aminoacyl-phosphatidylglycerol; Cardiolipin; Triethanolamine; Diethanolamine; Phosphodimethylethanolamine; CDP-2,3-bis-(O-geranylgeranyl)-sn-glycerol; 1-Acyl-sn-glycero-3-phosphoserine; 1-Acyl-sn-glycero-3-phosphoglycerol; Monolysocardiolipin; Diacylglycerylhomoserine; Diacylglyceryl-N,N,N-trimethylhomoserine; 2,3-Bis-(O-geranylgeranyl)-sn-glycero-1-phospho-L-serine; 2,3-Bis-(O-phytanyl)-sn-glycerol 1-phosphate; Heptaprenylglyceryl phosphate; Heptaprenylglycerol; Diacetylheptaprenylglycerol

This pathway is Glycerophospholipid metabolism - Phascolarctobacterium faecium.
KEGG pathway pfac00564
Class: Metabolism > Lipid metabolism

Modules complete in this genome
- Phosphatidylethanolamine (PE) biosynthesis, PA => PS => PE (M00093)

Related pathways
- Glycolysis / Gluconeogenesis; Glycine, serine and threonine metabolism; Glycerolipid metabolism; Pyruvate metabolism
